AGORA2 Erwinia psidii IBSBF 435, a genome-scale metabolic model of Erwinia psidii IBSBF 435: subsystems with one or two reactions

1. Salicylate hydroxylase (EC 1.14.13.1)
   1-Hydroxy-2-naphthoate + 2 proton + Nicotinamide adenine dinucleotide - reduced + O2 → 1,2-Naphthalenediol + Carbon dioxide + Water + Nicotinamide adenine dinucleotide  (cytosol)
   Genes: Erwinia_psidii_IBSBF_435__.RAST.CDS.3815
2. salicylate,NADH:oxygen oxidoreductase (1-hydroxylating, decarboxylating), EC 1.14.13.1
   proton + Nicotinamide adenine dinucleotide - reduced + O2 + Salicylic acid, o-Hydroxybenzoic acid → Catechol + Carbon dioxide + Water + Nicotinamide adenine dinucleotide  (cytosol)
   Genes: Erwinia_psidii_IBSBF_435__.RAST.CDS.3815
Subsystem: Polycyclic aromatic hydrocarbon degradation

1. 4-oxalocrotonate tautomerase, EC 5.3.2.6
   2-Hydroxymuconate ⇌ 4-Oxalocrotonate  (cytosol)
   Genes: Erwinia_psidii_IBSBF_435__.RAST.CDS.4142
2. 3-oxoadipate enol-lactone hydrolase, EC 3.1.1.24
   5-Oxo-4,5-dihydrofuran-2-acetate + Water → 3-Oxoadipate + proton  (cytosol)
   Genes: Erwinia_psidii_IBSBF_435__.RAST.CDS.2031
Subsystem: Benzoate degradation

1. 3-Hydroxypropionyl-CoA hydro-lyase
   3-hydroxypropanoyl-CoA(4-) ⇌ Water + acryloyl-CoA(4-)  (cytosol)
   Genes: Erwinia_psidii_IBSBF_435__.RAST.CDS.1840 or Erwinia_psidii_IBSBF_435__.RAST.CDS.336
Subsystem: Carbon fixation pathways in prokaryotes

1. Glucose-1-Phosphate Thymidylyltransferase, EC 2.7.7.24
   dTTP + D-Glucose 1-phosphate + proton → dTDP-glucose(2-) + Diphosphate  (cytosol)
   Genes: Erwinia_psidii_IBSBF_435__.RAST.CDS.45
2. DTDPglucose 4, 6-Dehydratase, EC 4.2.1.46
   dTDP-glucose(2-) → dTDP-4-dehydro-6-deoxy-alpha-D-glucose(2-) + Water  (cytosol)
   Genes: Erwinia_psidii_IBSBF_435__.RAST.CDS.47 or Erwinia_psidii_IBSBF_435__.RAST.CDS.3633
Subsystem: Nucleotide sugar metabolism

1. glutamyl-tRNA reductase, EC 1.2.1.70
   L-Glutamyl-tRNA(Glu) + proton + Nicotinamide adenine dinucleotide phosphate - reduced → L-Glutamate 1-semialdehyde + Nicotinamide adenine dinucleotide phosphate + tRNA (Glu)  (cytosol)
   Genes: Erwinia_psidii_IBSBF_435__.RAST.CDS.3577
2. Glutamyl-tRNA synthetase, EC 6.1.1.17
   ATP + L-glutamate + tRNA (Glu) → AMP + L-Glutamyl-tRNA(Glu) + Diphosphate  (cytosol)
   Genes: Erwinia_psidii_IBSBF_435__.RAST.CDS.395
Subsystem: tRNA Charging

1. GTP Cyclohydrolase I, EC 3.5.4.16
   GTP + Water → 7,8-dihydroneopterin 3-triphosphate(4-) + Formate + proton  (cytosol)
   Genes: Erwinia_psidii_IBSBF_435__.RAST.CDS.122
Subsystem: Tetrahydrobiopterin metabolism

1. Carboxylic Acid Dissociation, EC 4.2.1.1
   Carbon dioxide + Water ⇌ proton + Bicarbonate  (cytosol)
   Genes: Erwinia_psidii_IBSBF_435__.RAST.CDS.1022 or Erwinia_psidii_IBSBF_435__.RAST.CDS.4725 or Erwinia_psidii_IBSBF_435__.RAST.CDS.3702 or Erwinia_psidii_IBSBF_435__.RAST.CDS.3935
Subsystem: Miscellaneous

1. H+/K+ Gastric/Non-Gastric P-ATPase And ABC ATPase, periplasmatic, EC 3.6.3.10, 3.6.3.12
   ATP [cytosol] + Water [cytosol] + potassium [periplasm] → ADP [cytosol] + proton [periplasm] + potassium [cytosol] + hydrogenphosphate [cytosol]
2. NAD(P) transhydrogenase, periplasmatic, EC 1.6.1.1
   2 proton [periplasm] + Nicotinamide adenine dinucleotide - reduced [cytosol] + Nicotinamide adenine dinucleotide phosphate [cytosol] → 2 proton [cytosol] + Nicotinamide adenine dinucleotide [cytosol] + Nicotinamide adenine dinucleotide phosphate - reduced [cytosol]
Subsystem: Drug metabolism

1. nitric oxide dioxygenase, EC 1.14.12.17
   Nicotinamide adenine dinucleotide - reduced + 2 Nitric oxide + 2 O2 → proton + Nicotinamide adenine dinucleotide + 2 Nitrate  (cytosol)
   Genes: Erwinia_psidii_IBSBF_435__.RAST.CDS.527
2. nitric oxide dioxygenase, EC 1.14.12.17
   Nicotinamide adenine dinucleotide phosphate - reduced + 2 Nitric oxide + 2 O2 → proton + Nicotinamide adenine dinucleotide phosphate + 2 Nitrate  (cytosol)
   Genes: Erwinia_psidii_IBSBF_435__.RAST.CDS.527
Subsystem: Nitrogen metabolism

1. Inorganic Diphosphatase, EC 3.6.1.1
   Water + Diphosphate → proton + 2 hydrogenphosphate  (cytosol)
   Genes: Erwinia_psidii_IBSBF_435__.RAST.CDS.4621
Subsystem: Oxidative phosphorylation

1. NADPH protein-disulfide oxidoreductase
   Nicotinamide adenine dinucleotide phosphate + Protein dithiol ⇌ proton + Nicotinamide adenine dinucleotide phosphate - reduced + Protein disulfide  (cytosol)
   Genes: Erwinia_psidii_IBSBF_435__.RAST.CDS.4549 or Erwinia_psidii_IBSBF_435__.RAST.CDS.794
2. Peptide-methionine thioredoxin-disulfide S-oxidoreductase
   Water + Peptide-L-methionine + Oxidized thioredoxin ⇌ Peptide-L-methionine (R)-S-oxide + Reduced thioredoxin  (cytosol)
   Genes: Erwinia_psidii_IBSBF_435__.RAST.CDS.3617
Subsystem: Others

1. raffinose hydrolyzing enzyme, EC 3.2.1.26
   Water + Raffinose → D-Fructose + Melibiose  (cytosol)
   Genes: Erwinia_psidii_IBSBF_435__.RAST.CDS.2276
Subsystem: Plant polysaccharide degradation

1. RE1944, EC 2.3.1.65
   ATP + Lipoate ⇌ lipoyl-AMP(1-) + Diphosphate  (cytosol)
   Genes: Erwinia_psidii_IBSBF_435__.RAST.CDS.2448
Subsystem: Lipoate metabolism